# Taurine and hypotaurine metabolism - Penaeus monodon (black tiger shrimp)
KEGG pathway pmoo00430
Organism: Penaeus monodon (black tiger shrimp) (Eukaryotes > Animals > other Arthropods > Crustaceans)
Genes are placed on KEGG's reference pathway by orthology. The organism may not use every step.
Class: Metabolism > Metabolism of other amino acids

Reactions:
* L-Cysteine => 3-Sulfino-L-alanine. L-Cysteine + Oxygen <=> 3-Sulfino-L-alanine (R00893, EC 1.13.11.20). Catalysed by cysteine dioxygenase: 119592988.
* L-Cysteate => Taurine. L-Cysteate <=> Taurine + CO2 (R01682, EC 4.1.1.15, 4.1.1.29). Catalysed by glutamate decarboxylase: Gad1 (119576999); sulfinoalanine decarboxylase / aspartate 1-decarboxylase: black (119589819), 119590788, 119590801, 119590802.
* Taurine => 5-L-Glutamyl-taurine. (5-L-Glutamyl)-peptide + Taurine <=> Peptide + 5-L-Glutamyl-taurine (R01687, EC 2.3.2.2). Catalysed by gamma-glutamyltranspeptidase / glutathione hydrolase: 119583460; gamma-glutamyltranspeptidase / glutathione hydrolase / leukotriene-C4 hydrolase: 119599362.
* 3-Sulfino-L-alanine => Hypotaurine. 3-Sulfino-L-alanine <=> Hypotaurine + CO2 (R02466, EC 4.1.1.15, 4.1.1.29). Catalysed by glutamate decarboxylase: Gad1; sulfinoalanine decarboxylase / aspartate 1-decarboxylase: black, 119590788, 119590801, 119590802.

Compounds on the reference map, across all species:
Pyruvate; Acetyl-CoA; L-Glutamate; 2-Oxoglutarate; Acetate; L-Alanine; Acetaldehyde; Sulfite; L-Cysteine; Acetyl phosphate; Taurine; L-Cysteate; Hypotaurine; Sulfoacetaldehyde; 3-Sulfino-L-alanine; Cysteamine; Taurocyamine; N-Phosphotaurocyamine; Taurocholate; 2-Hydroxyethanesulfonate; 5-L-Glutamyl-taurine; Aminoacetaldehyde; Sulfoacetate; Sulfoacetyl-CoA

Related pathways:
* Cysteine and methionine metabolism; Glutathione metabolism; Pyruvate metabolism; Sulfur metabolism
